Organism: Bacillus aquiflavi. Proteins placed by automatic annotation (unreviewed entries).

Member: D-alanine--D-alanine ligase (EC 6.3.2.4). Genes: ddl (G4D64_06715, A0A6B3VW40)
  2 D-alanine + ATP = D-alanyl-D-alanine + ADP + phosphate + H(+) [RHEA:11224]
Member: UDP-N-acetylmuramate dehydrogenase (EC 1.3.1.98). Genes: murB (G4D64_10205, A0A6B3VZX1)
  UDP-N-acetyl-alpha-D-muramate + NADP(+) = UDP-N-acetyl-3-O-(1-carboxyvinyl)-alpha-D-glucosamine + NADPH + H(+) [RHEA:12248]
Member: glutamate racemase (EC 5.1.1.3). Genes: racE (G4D64_09570, A0A6B3W193)
  L-glutamate = D-glutamate [RHEA:12813]
Member: UDP-N-acetylmuramoyl-L-alanine--D-glutamate ligase (EC 6.3.2.9). Genes: murD (G4D64_10220, A0A6B3VX64)
  UDP-N-acetyl-alpha-D-muramoyl-L-alanine + D-glutamate + ATP = UDP-N-acetyl-alpha-D-muramoyl-L-alanyl-D-glutamate + ADP + phosphate + H(+) [RHEA:16429]
Member: UDP-N-acetylglucosamine 1-carboxyvinyltransferase (EC 2.5.1.7). Genes: murA (G4D64_05490, A0A6B3VVG4), murA (G4D64_05710, A0A6B3VZL5)
  phosphoenolpyruvate + UDP-N-acetyl-alpha-D-glucosamine = UDP-N-acetyl-3-O-(1-carboxyvinyl)-alpha-D-glucosamine + phosphate [RHEA:18681]
Member: UDP-N-acetylmuramate--L-alanine ligase (EC 6.3.2.8). Genes: murC (G4D64_10735, A0A6B3W248)
  UDP-N-acetyl-alpha-D-muramate + L-alanine + ATP = UDP-N-acetyl-alpha-D-muramoyl-L-alanine + ADP + phosphate + H(+) [RHEA:23372]
Member: UDP-N-acetylmuramoyl-L-alanyl-D-glutamate--2,6-diaminopimelate ligase (EC 6.3.2.13). Genes: murE (G4D64_10235, A0A6B3W1V1)
  UDP-N-acetyl-alpha-D-muramoyl-L-alanyl-D-glutamate + meso-2,6-diaminopimelate + ATP = UDP-N-acetyl-alpha-D-muramoyl-L-alanyl-gamma-D-glutamyl-meso-2,6-diaminopimelate + ADP + phosphate + H(+) [RHEA:23676]
Member: UDP-N-acetylmuramoyl-tripeptide--D-alanyl-D-alanine ligase (EC 6.3.2.10). Genes: murF (G4D64_06710, A0A6B3W028)
  D-alanyl-D-alanine + UDP-N-acetyl-alpha-D-muramoyl-L-alanyl-gamma-D-glutamyl-meso-2,6-diaminopimelate + ATP = UDP-N-acetyl-alpha-D-muramoyl-L-alanyl-gamma-D-glutamyl-meso-2,6-diaminopimeloyl-D-alanyl-D-alanine + ADP + phosphate + H(+) [RHEA:28374]
Member: phospho-N-acetylmuramoyl-pentapeptide-transferase (EC 2.7.8.13). Genes: mraY (G4D64_10225, A0A6B3VV26)
  UDP-N-acetyl-alpha-D-muramoyl-L-alanyl-gamma-D-glutamyl-meso-2,6-diaminopimeloyl-D-alanyl-D-alanine + di-trans,octa-cis-undecaprenyl phosphate = di-trans,octa-cis-undecaprenyl diphospho-N-acetyl-alpha-D-muramoyl-L-alanyl-D-glutamyl-meso-2,6-diaminopimeloyl-D-alanyl-D-alanine + UMP [RHEA:28386]
Member: undecaprenyldiphospho-muramoylpentapeptide beta-N-acetylglucosaminyltransferase (EC 2.4.1.227). Genes: murG (G4D64_10210, A0A6B3W1T1)
  di-trans,octa-cis-undecaprenyl diphospho-N-acetyl-alpha-D-muramoyl-L-alanyl-D-glutamyl-meso-2,6-diaminopimeloyl-D-alanyl-D-alanine + UDP-N-acetyl-alpha-D-glucosamine = di-trans,octa-cis-undecaprenyl diphospho-[N-acetyl-alpha-D-glucosaminyl-(1->4)]-N-acetyl-alpha-D-muramoyl-L-alanyl-D-glutamyl-meso-2,6-diaminopimeloyl-D-alanyl-D-alanine + UDP + H(+) [RHEA:31227]
Other members. Genes: G4D64_01440 (A0A6B3VSK9), G4D64_10555 (A0A6B3VUH9), G4D64_08510 (A0A6B3VX49), G4D64_10240 (A0A6B3VY56), G4D64_12710 (A0A6B3VZJ4), G4D64_10245 (A0A6B3W1L7), G4D64_13470 (A0A6B3W1X8), G4D64_12835 (A0A6B3W377), G4D64_13715 (A0A6B3W3L8), G4D64_15705 (A0A6B3W4I5)

Pathway: peptidoglycan biosynthesis (cell wall biogenesis) in Bacillus aquiflavi.
